Organism: Elaeis guineensis
Source: MapMan bin assignment (PLAZA 5.0)

Nitrogen assimilation (30):
p5.00_sc00008_p0105, p5.00_sc00369_p0002, p5.00_sc00028_p0107, p5.00_sc00751_p0002, p5.00_sc00379_p0009, p5.00_sc00751_p0003, p5.00_sc00032_p0041, p5.00_sc00001_p0495, p5.00_sc00103_p0059, p5.00_sc00256_p0005, p5.00_sc00003_p0351, p5.00_sc00028_p0117, p5.00_sc01250_p0001, p5.00_sc00044_p0082, p5.00_sc00065_p0096, p5.00_sc00022_p0073, p5.00_sc00004_p0350, p5.00_sc00008_p0103, p5.00_sc00058_p0071, p5.00_sc00101_p0037, p5.00_sc00031_p0164, p5.00_sc01096_p0001, p5.00_sc00126_p0025, p5.00_sc00018_p0139, p5.00_sc00108_p0043,
p5.00_sc00002_p0148, p5.00_sc00751_p0004, p5.00_sc00135_p0049, p5.00_sc00001_p0655, p5.00_sc00017_p0082

Sulfur assimilation (14):
p5.00_sc00027_p0171 p5.00_sc00038_p0045 p5.00_sc00047_p0021 p5.00_sc00071_p0037 p5.00_sc00072_p0095 p5.00_sc00074_p0016 p5.00_sc00078_p0014 p5.00_sc00083_p0040 p5.00_sc00090_p0024 p5.00_sc00124_p0014 p5.00_sc00124_p0015 p5.00_sc00127_p0030 p5.00_sc00458_p0006 p5.00_sc02923_p0002

Phosphorus assimilation (31):
p5.00_sc00166_p0025, p5.00_sc00116_p0063, p5.00_sc00031_p0084, p5.00_sc00063_p0060, p5.00_sc00131_p0001, p5.00_sc00039_p0006, p5.00_sc00025_p0017, p5.00_sc00202_p0015, p5.00_sc00036_p0060, p5.00_sc00027_p0061, p5.00_sc00020_p0126, p5.00_sc00075_p0080, p5.00_sc00017_p0222, p5.00_sc00007_p0115, p5.00_sc00184_p0029, p5.00_sc00220_p0001, p5.00_sc00076_p0052, p5.00_sc00126_p0064, p5.00_sc00774_p0001, p5.00_sc00085_p0063, p5.00_sc00063_p0066, p5.00_sc00284_p0019, p5.00_sc00111_p0015, p5.00_sc00126_p0063, p5.00_sc02610_p0001,
p5.00_sc00134_p0036, p5.00_sc00085_p0064, p5.00_sc00076_p0084, p5.00_sc00001_p0925, p5.00_sc00070_p0095, p5.00_sc00071_p0051

Metal homeostasis (61):
p5.00_sc00695_p0004, p5.00_sc14646_p0001, p5.00_sc00229_p0023, p5.00_sc00029_p0044, p5.00_sc00035_p0041, p5.00_sc00055_p0087, p5.00_sc00022_p0057, p5.00_sc00358_p0006, p5.00_sc00160_p0005, p5.00_sc00006_p0193, p5.00_sc00347_p0002, p5.00_sc00003_p0044, p5.00_sc00029_p0042, p5.00_sc00029_p0043, p5.00_sc00375_p0016, p5.00_sc00016_p0021, p5.00_sc00048_p0064, p5.00_sc00245_p0019, p5.00_sc00125_p0026, p5.00_sc00029_p0045, p5.00_sc00016_p0022, p5.00_sc00250_p0005, p5.00_sc00083_p0003, p5.00_sc00054_p0113, p5.00_sc00300_p0004,
p5.00_sc00389_p0024, p5.00_sc00149_p0002, p5.00_sc00087_p0007, p5.00_sc00012_p0041, p5.00_sc00029_p0040, p5.00_sc00164_p0006, p5.00_sc00099_p0004, p5.00_sc00008_p0044, p5.00_sc00005_p0171, p5.00_sc00030_p0091, p5.00_sc00164_p0005, p5.00_sc00123_p0047, p5.00_sc00007_p0051, p5.00_sc00084_p0096, p5.00_sc00011_p0096, p5.00_sc00007_p0018, p5.00_sc00389_p0027, p5.00_sc00087_p0006, p5.00_sc01919_p0002, p5.00_sc00001_p0507, p5.00_sc00085_p0053, p5.00_sc00007_p0271, p5.00_sc00173_p0026, p5.00_sc00011_p0098, p5.00_sc00004_p0338,
p5.00_sc00014_p0158, p5.00_sc00038_p0181, p5.00_sc00017_p0071, p5.00_sc00049_p0027, p5.00_sc00479_p0004, p5.00_sc00300_p0010, p5.00_sc00003_p0227, p5.00_sc00033_p0244, p5.00_sc00103_p0032, p5.00_sc00389_p0023, p5.00_sc00129_p0022

MapMan bin: Nutrient uptake
Identifier: 25
Child terms with annotated genes: Nutrient uptake > nitrogen assimilation (30); Nutrient uptake > sulfur assimilation (14); Nutrient uptake > phosphorus assimilation (31); Nutrient uptake > metal homeostasis (61)
